KDO(2)-lipid A biosynthesis in Crenobacter luteus

Class: Glycolipid biosynthesis. Proteins placed by automatic annotation (unreviewed entries).

Other members. Genes: acpP (AVW16_09915, A0A163CL73)
